Pathway: Sulfur metabolism - Rhizobium leguminosarum bv. trifolii CB782
KEGG pathway rlu00920
Organism: Rhizobium leguminosarum bv. trifolii CB782 (Prokaryotes > Bacteria > Alphaproteobacteria > Rhizobium)
Genes are placed on KEGG's reference pathway by orthology. The organism may not use every step.
Class: Metabolism > Energy metabolism

Sulfur is an essential element for life and the metabolism of organic sulfur compounds plays an important role in the global sulfur cycle. Sulfur occurs in various oxidation states ranging from +6 in sulfate to -2 in sulfide (H2S). Sulfate reduction can occur in both an energy consuming assimilatory pathway and an energy producing dissimilatory pathway. The assimilatory pathway, which is found in a wide range of organisms, produces reduced sulfur compounds for the biosynthesis of S-containing amino acids and does not lead to direct excretion of sulfide. In the dissimilatory pathway, which is restricted to obligatory anaerobic bacterial and archaeal lineages, sulfate (or sulfur) is the terminal electron acceptor of the respiratory chain producing large quantities of inorganic sulfide. Both pathways start from the activation of sulfate by reaction with ATP to form adenylyl sulfate (APS). In the assimilatory pathway APS is converted to 3'-phosphoadenylyl sulfate (PAPS) and then reduced to sulfite, and sulfite is further reduced to sulfide by the assimilatory sulfite reductase. In the dissimilatory pathway APS is directly reduced to sulfite, and sulfite is further reduced to sulfide by the dissimilatory sulfite reductase. The capacity for oxidation of sulfur is quite widespread among bacteria and archaea, comprising phototrophs and chemolithoautotrophs. The SOX (sulfur-oxidation) system is a well-known sulfur oxidation pathway and is found in both photosynthetic and non-photosynthetic sulfur-oxidizing bacteria. Green sulfur bacteria and purple sulfur bacteria carry out anoxygenic photosynthesis with reduced sulfur compounds such as sulfide and elemental sulfur, as well as thiosulfate (in some species with the SOX system), as the electron donor for photoautotrophic growth. In some chemolithoautotrophic sulfur oxidizers (such as Thiobacillus denitrificans), it has been suggested that dissimilatory sulfur reduction enzymes operate in the reverse direction, forming a sulfur oxidation pathway from sulfite to APS and then to sulfate.

Cysteine biosynthesis, serine => cysteine (module M00021, complete in this genome):
1. L-Serine => O-Acetyl-L-serine. L-Serine + Acetyl-CoA <=> O-Acetyl-L-serine + CoA (R00586, EC 2.3.1.30). Catalysed by serine O-acetyltransferase: RLEG12_19345, RLEG12_28335.
2. O-Acetyl-L-serine + Hydrogen sulfide => L-Cysteine. O-Acetyl-L-serine + Hydrogen sulfide <=> L-Cysteine + Acetate (R00897, EC 2.5.1.47). Catalysed by cysteine synthase: RLEG12_18345, RLEG12_33075.

Further reactions:
  Sulfate <=> Adenylyl sulfate. ATP + Sulfate <=> Diphosphate + Adenylyl sulfate (R00529, EC 2.7.7.4). Catalysed by sulfate adenylyltransferase subunit 1: RLEG12_15195; sulfate adenylyltransferase subunit 2: RLEG12_15200.
  3'-Phosphoadenylyl sulfate => Sulfite. Thioredoxin + 3'-Phosphoadenylyl sulfate <=> Thioredoxin disulfide + Sulfite + Adenosine 3',5'-bisphosphate (R02021, EC 1.8.4.8). Catalysed by phosphoadenosine phosphosulfate reductase: RLEG12_15205.
  Sulfite <=> Hydrogen sulfide. Hydrogen sulfide + 3 NADP+ + 3 H2O <=> Sulfite + 3 NADPH + 3 H+ (R00858, EC 1.8.1.2). Catalysed by sulfite reductase (NADPH) hemoprotein beta-component: RLEG12_19625.
  3-(Methylthio)propanoyl-CoA => 3-(Methylthio)acryloyl-CoA. 3-(Methylthio)propanoyl-CoA + Acceptor <=> 3-(Methylthio)acryloyl-CoA + Reduced acceptor (R11130, EC 1.3.99.41). Catalysed by 3-(methylsulfanyl)propanoyl-CoA dehydrogenase: RLEG12_12390, RLEG12_14140.
  3'-Phosphoadenylyl sulfate => Adenylyl sulfate. 3'-Phosphoadenylyl sulfate + H2O <=> Adenylyl sulfate + Orthophosphate (R00508, EC 3.1.3.7). Catalysed by 3'(2'), 5'-bisphosphate nucleotidase: RLEG12_26645.
  O-Succinyl-L-homoserine + Hydrogen sulfide => Succinate + L-Homocysteine. O-Succinyl-L-homoserine + Hydrogen sulfide <=> L-Homocysteine + Succinate (R01288, EC 2.5.1.48, 2.5.1.-). Catalysed by cystathionine gamma-synthase: RLEG12_08090; O-succinylhomoserine sulfhydrylase: RLEG12_12175.
  Thiosulfate => Sulfite. Thiosulfate + Cyanide ion <=> Sulfite + Thiocyanate (R01931, EC 2.8.1.1). Catalysed by thiosulfate/3-mercaptopyruvate sulfurtransferase: sseA (RLEG12_18335).
  L-Homoserine => O-Succinyl-L-homoserine. Succinyl-CoA + L-Homoserine <=> CoA + O-Succinyl-L-homoserine (R01777, EC 2.3.1.46). Catalysed by homoserine O-succinyltransferase/O-acetyltransferase: RLEG12_30625.
  Alkanesulfonate => Sulfite. Alkanesulfonate + Reduced FMN + Oxygen <=> Aldehyde + FMN + Sulfite + H2O (R07210, EC 1.14.14.5). Catalysed by FMN reductase: RLEG12_00160, RLEG12_04870, RLEG12_06860; alkanesulfonate monooxygenase: RLEG12_05560, RLEG12_21840.
  Dimethyl sulfone => Methanesulfonic acid. Dimethyl sulfone + 2 Reduced FMN + 2 Oxygen <=> Methanesulfonic acid + Formaldehyde + 2 FMN + 2 H2O (R10203, EC 1.14.14.35). Catalysed by dimethylsulfone monooxygenase: RLEG12_00165.
  Methanesulfonic acid => Sulfite. Methanesulfonic acid + Reduced FMN + Oxygen <=> FMN + Sulfite + H2O + Formaldehyde (R10206, EC 1.14.14.34, 1.14.14.5). Catalysed by FMN reductase: RLEG12_00160, RLEG12_04870, RLEG12_06860; alkanesulfonate monooxygenase: RLEG12_05560, RLEG12_21840.

Other genes on the map:
  RLEG12_02950: sulfate transporter subunit [K23163]
  RLEG12_02955: sulfate/thiosulfate transporter subunit [K02046]
  cysW (RLEG12_02960): sulfate/thiosulfate transporter permease subunit [K02047]
  RLEG12_02965: sulfate ABC transporter ATP-binding protein [K02045; EC 7.3.2.3]
  RLEG12_04915: ABC transporter substrate-binding protein [K15551]
  RLEG12_04905: taurine ABC transporter permease [K15552]
  RLEG12_04910: nitrate ABC transporter ATP-binding protein [K10831; EC 7.6.2.7]
  RLEG12_03770: nitrate ABC transporter substrate-binding protein [K15553]
  RLEG12_05540: ABC transporter [K15553]
  RLEG12_21845: aliphatic sulfonate ABC transporter substrate-binding protein [K15553]
  RLEG12_21850: aliphatic sulfonate ABC transporter substrate-binding protein [K15553]
  RLEG12_03760: ABC transporter permease [K15554]
  RLEG12_05545: nitrate ABC transporter permease [K15554]
  ssuC (RLEG12_21835): sulfonate ABC transporter [K15554]
  RLEG12_03765: mannosyltransferase [K15555; EC 7.6.2.14]
  RLEG12_05550: sulfonate ABC transporter ATP-binding protein [K15555; EC 7.6.2.14]
  ssuB (RLEG12_21830): aliphatic sulfonate ABC transporter ATP-binding protein [K15555; EC 7.6.2.14]

Compounds on the reference map, across all species:
Acetate; Succinate; 3'-Phosphoadenylyl sulfate; Adenosine 3',5'-bisphosphate; Sulfate; L-Serine; L-Methionine; Acetaldehyde; Sulfur; Sulfite; L-Cysteine; L-Homocysteine; Propanoate; Adenylyl sulfate; Taurine; L-Homoserine; Hydrogen sulfide; Thiosulfate; Methanethiol; Acrylic acid; Dimethyl sulfide; Propenoyl-CoA; O-Acetyl-L-serine; 3-Hydroxypropanoate; O-Succinyl-L-homoserine; 4-Methylthio-2-oxobutanoic acid; Trithionate; Tetrathionate; S-Methyl-L-methionine; 2-(Methylthio)ethanesulfonate; S,S-Dimethyl-beta-propiothetin; 3-(Methylthio)propanoate; Dimethyl sulfone; Dimethyl sulfoxide; Methanesulfonic acid; Alkanesulfonate; S-Sulfanylglutathione; Polysulfide; 3-(Methylthio)propanoyl-CoA; 3-(Methylthio)acryloyl-CoA; (2R)-2-Hydroxy-4-(methylsulfanyl)butanoate; (2R)-4-(Dimethylsulfaniumyl)-2-hydroxybutanoate; Protein-trisulfide; 3-Aminopropyl(dimethyl)sulfanium; 3-Dimethylsulfoniopropionaldehyde

Modules complete in this genome:
  Cysteine biosynthesis, serine => cysteine (M00021)

Related pathways:
  Glycine, serine and threonine metabolism; Cysteine and methionine metabolism; Propanoate metabolism; Methane metabolism; Other carbon fixation pathways
